Organism: Ovis aries

Ligands in cell-cell communication lists:
WFIKKN2: listed by ConnectomeDB2025; inferred from the human pair; PMID 32822567, 37398498

Receptor: IGDCC3